Protein translocation > nucleus > nucleocytoplasmic transport > cargo receptor activities > transport karyopherin (PLANTKAP)
Helianthus annuus, MapMan bin assignment (PLAZA 5.0)

Identifier: 23.5.1.2.16
Parent bin: Protein translocation > nucleus > nucleocytoplasmic transport > cargo receptor activities

Genes assigned to this bin (1):
- HanXRQChr09g0251541
